Organism: Mus musculus
Source: Rat Genome Database disease ontology annotations
Evidence codes: ISO sequence orthology

Genes annotated directly (1):
- Fat4 (FAT atypical cadherin 4): ISO from OMIM; ISO from ClinVar PMID:25741868

Disease: Hennekam Lymphangiectasia-Lymphedema Syndrome 2
Identifier: DOID:9001947
Synonyms: HKLLS2
Parent terms: is a Hennekam syndrome
